Cell cycle organisation > mitosis and meiosis > meiotic recombination > meiotic double strand break processing > MRE11-RAD50-NBS1 (MRN) complex > component RAD50
Solanum lycopersicum, MapMan bin assignment (PLAZA 5.0)

Identifier: 13.3.5.3.1.2
Parent bin: Cell cycle organisation > mitosis and meiosis > meiotic recombination > meiotic double strand break processing > MRE11-RAD50-NBS1 (MRN) complex

Genes assigned to this bin (1):
- LOC101256382 (DNA repair protein RAD50)
